Pathway: O-Antigen nucleotide sugar biosynthesis - Cupriavidus sp. USMAHM13
KEGG pathway ccup00541
Organism: Cupriavidus sp. USMAHM13 (Prokaryotes > Bacteria > Betaproteobacteria > Cupriavidus)
The steps and any description are KEGG's general ones. This genome's genes are matched to them by orthology.
Class: Metabolism > Glycan biosynthesis and metabolism

dTDP-L-Rha biosynthesis, Glc-1P => dTDP-L-Rha (module M00793, complete in this genome):
1. D-Glucose 1-phosphate => dTDP-glucose. dTTP + D-Glucose 1-phosphate <=> Diphosphate + dTDP-glucose (R02328, EC 2.7.7.24). Catalysed by glucose-1-phosphate thymidylyltransferase: BKK81_16060.
2. dTDP-glucose => dTDP-4-oxo-6-deoxy-D-glucose. dTDP-glucose <=> dTDP-4-oxo-6-deoxy-D-glucose + H2O (R06513, EC 4.2.1.46). Catalysed by dTDP-glucose 4,6-dehydratase: BKK81_16070.
3. dTDP-4-oxo-6-deoxy-D-glucose <=> dTDP-4-dehydro-beta-L-rhamnose (R06514, EC 5.1.3.13). Catalysed by dTDP-4-dehydrorhamnose 3,5-epimerase: BKK81_24465, BKK81_16055.
4. dTDP-4-dehydro-beta-L-rhamnose => dTDP-L-rhamnose. dTDP-L-rhamnose + NADP+ <=> dTDP-4-dehydro-beta-L-rhamnose + NADPH + H+ (R02777, EC 1.1.1.133). Catalysed by dTDP-4-dehydrorhamnose reductase: BKK81_16065.

GDP-D-Rha4N biosynthesis, Fru-6P => GDP-D-Rha4N (module M01006, complete in this genome):
1. D-Fructose 6-phosphate => D-Mannose 6-phosphate. D-Mannose 6-phosphate <=> D-Fructose 6-phosphate (R00772, EC 5.3.1.8). Catalysed by mannose-1-phosphate guanylyltransferase / mannose-6-phosphate isomerase: BKK81_06525, BKK81_21700.
2. D-Mannose 6-phosphate <=> D-Mannose 1-phosphate (R01818, EC 5.4.2.8). Catalysed by phosphomannomutase / phosphoglucomutase: BKK81_06250, BKK81_15960.
3. D-Mannose 1-phosphate <=> GDP-mannose. GTP + D-Mannose 1-phosphate <=> Diphosphate + GDP-mannose (R00885, EC 2.7.7.13). Catalysed by mannose-1-phosphate guanylyltransferase / mannose-6-phosphate isomerase: BKK81_06525, BKK81_21700.
4. GDP-mannose => GDP-4-dehydro-6-deoxy-D-mannose. GDP-mannose <=> GDP-4-dehydro-6-deoxy-D-mannose + H2O (R00888, EC 4.2.1.47). Catalysed by GDPmannose 4,6-dehydratase: BKK81_21620.
5. GDP-4-dehydro-6-deoxy-D-mannose => GDP-4-amino-4,6-dideoxy-alpha-D-mannose. GDP-4-amino-4,6-dideoxy-alpha-D-mannose + 2-Oxoglutarate <=> GDP-4-dehydro-6-deoxy-D-mannose + L-Glutamate (R10460, EC 2.6.1.102). Catalysed by perosamine synthetase: BKK81_24510.

UDP-ManNAcA biosynthesis, UDP-GlcNAc => UDP-ManNAcA (module M01014, complete in this genome):
1. UDP-N-acetyl-alpha-D-glucosamine <=> UDP-N-acetyl-D-mannosamine (R00420, EC 5.1.3.14). Catalysed by UDP-N-acetylglucosamine 2-epimerase (non-hydrolysing): BKK81_06315, BKK81_16035.
2. UDP-N-acetyl-D-mannosamine => UDP-N-acetyl-D-mannosaminouronate. UDP-N-acetyl-D-mannosamine + 2 NAD+ + H2O <=> UDP-N-acetyl-D-mannosaminouronate + 2 NADH + 2 H+ (R03317, EC 1.1.1.336). Catalysed by UDP-N-acetyl-D-mannosaminuronic acid dehydrogenase: BKK81_06320.

CDP-Abe biosynthesis, Glc-1P => CDP-Abe (module M01030, partly present):
1. D-Glucose 1-phosphate <=> CDP-glucose. CTP + D-Glucose 1-phosphate <=> Diphosphate + CDP-glucose (R00956, EC 2.7.7.33). Catalysed by glucose-1-phosphate cytidylyltransferase: BKK81_24455.
2. CDP-glucose => CDP-4-dehydro-6-deoxy-D-glucose. CDP-glucose <=> CDP-4-dehydro-6-deoxy-D-glucose + H2O (R02426, EC 4.2.1.45). Catalysed by CDP-glucose 4,6-dehydratase: BKK81_24460.
3. CDP-4-dehydro-6-deoxy-D-glucose => CDP-4-dehydro-3,6-dideoxy-D-glucose. CDP-4-dehydro-3,6-dideoxy-D-glucose + NAD+ + H2O <=> CDP-4-dehydro-6-deoxy-D-glucose + NADH + H+ (R03391, EC 1.17.1.1). Catalysed by CDP-4-dehydro-6-deoxyglucose reductase, E3: BKK81_23770, BKK81_16525, BKK81_30740, BKK81_32010, BKK81_31325. Alternatively: CDP-4-dehydro-3,6-dideoxy-D-glucose + NADP+ + H2O <=> CDP-4-dehydro-6-deoxy-D-glucose + NADPH + H+ (R03392, EC 1.17.1.1). Catalysed by CDP-4-dehydro-6-deoxyglucose reductase, E3: BKK81_23770, BKK81_16525, BKK81_30740, BKK81_32010, BKK81_31325.
4. CDP-4-dehydro-3,6-dideoxy-D-glucose => CDP-abequose. Reaction R08711. No gene is listed for this step.

Further reactions:
- UDP-glucose => UDP-glucuronate. UDP-glucose + H2O + 2 NAD+ <=> UDP-glucuronate + 2 NADH + 2 H+ (R00286, EC 1.1.1.22). Catalysed by UDPglucose 6-dehydrogenase: BKK81_07100.
- GDP-4-dehydro-6-deoxy-D-mannose => GDP-L-fucose. GDP-L-fucose + NADP+ <=> GDP-4-dehydro-6-deoxy-D-mannose + NADPH + H+ (R05692, EC 1.1.1.271). Catalysed by GDP-L-fucose synthase: BKK81_21625.
- D-Glucose 1-phosphate <=> UDP-glucose. UTP + D-Glucose 1-phosphate <=> Diphosphate + UDP-glucose (R00289, EC 2.7.7.9). Catalysed by UTP--glucose-1-phosphate uridylyltransferase: BKK81_15455.
- N-Acetyl-alpha-D-glucosamine 1-phosphate => UDP-N-acetyl-alpha-D-glucosamine. UTP + N-Acetyl-alpha-D-glucosamine 1-phosphate <=> Diphosphate + UDP-N-acetyl-alpha-D-glucosamine (R00416, EC 2.7.7.23). Catalysed by bifunctional UDP-N-acetylglucosamine pyrophosphorylase / glucosamine-1-phosphate N-acetyltransferase: BKK81_03680.

Other genes on the map:
- BKK81_20760: UDP-glucose 4-epimerase GalE [K01784; EC 5.1.3.2]

Modules complete in this genome:
- ADP-LDmanHep biosynthesis, sedoheptulose-7P => ADP-LDmanHep (M00064)
- dTDP-L-Rha biosynthesis, Glc-1P => dTDP-L-Rha (M00793)
- GDP-L-Fuc biosynthesis, GDP-Man => GDP-L-Fuc (M01016)
- GDP-D-Rha4N biosynthesis, Fru-6P => GDP-D-Rha4N (M01006)
- UDP-ManNAcA biosynthesis, UDP-GlcNAc => UDP-ManNAcA (M01014)
